# Nitrogen metabolism - Rhizobium leguminosarum bv. trifolii CB782
KEGG pathway rlu00910
Organism: Rhizobium leguminosarum bv. trifolii CB782 (Prokaryotes > Bacteria > Alphaproteobacteria > Rhizobium)
Derived from the reference map by orthology, which does not show that the pathway is active here.
Class: Metabolism > Energy metabolism

[Assimilatory nitrate reduction, nitrate => ammonia (module M00531, complete in this genome)]
1) Nitrate <=> Nitrite. Nitrite + Acceptor + H2O <=> Nitrate + Reduced acceptor (R00798, EC 1.7.99.-). Catalysed by assimilatory nitrate reductase catalytic subunit: RLEG12_18395.
2) Nitrite => Ammonia. Ammonia + 3 NAD+ + 2 H2O <=> Nitrite + 3 NADH + 3 H+ (R00787, EC 1.7.1.4). Catalysed by nitrite reductase [NAD(P)H] small subunit: RLEG12_18400; nitrite reductase [NAD(P)H] large subunit: RLEG12_18405. Alternatively: Ammonia + 3 NADP+ + 2 H2O <=> Nitrite + 3 NADPH + 3 H+ (R00789, EC 1.7.1.4). Catalysed by nitrite reductase [NAD(P)H] small subunit: RLEG12_18400; nitrite reductase [NAD(P)H] large subunit: RLEG12_18405.

[Further reactions]
* Nitrogen => Ammonia. 16 ATP + Nitrogen + 8 Reduced ferredoxin + 8 H+ + 16 H2O <=> 16 Orthophosphate + 16 ADP + 8 Oxidized ferredoxin + 2 Ammonia + Hydrogen (R05185, EC 1.18.6.1). Catalysed by nitrogenase molybdenum-iron protein alpha chain: RLEG12_00330; nitrogenase iron protein NifH: nifH (RLEG12_00325); nitrogenase molybdenum-iron protein beta chain: RLEG12_00345.
* Carbamoyl phosphate => Carbamate. ATP + Carbamate <=> ADP + Carbamoyl phosphate (R01395, EC 2.7.2.2). Catalysed by carbamate kinase: RLEG12_27095.
* Ammonia => L-Glutamine. ATP + L-Glutamate + Ammonia <=> ADP + Orthophosphate + L-Glutamine (R00253, EC 6.3.1.2). Catalysed by glutamine synthetase: RLEG12_01965, RLEG12_13195, RLEG12_16105, glnA (RLEG12_20005), RLEG12_24280, RLEG12_25450.
* L-Glutamate <=> Ammonia. L-Glutamate + NAD+ + H2O <=> 2-Oxoglutarate + Ammonia + NADH + H+ (R00243, EC 1.4.1.2). Catalysed by glutamate dehydrogenase: RLEG12_31150.
* L-Glutamate <=> Ammonia. L-Glutamate + NADP+ + H2O <=> 2-Oxoglutarate + Ammonia + NADPH + H+ (R00248, EC 1.4.1.13, 1.4.1.4). Catalysed by glutamate dehydrogenase (NADP+): RLEG12_00635; glutamate synthase (NADPH) large chain: RLEG12_28005; glutamate synthase (NADPH) small chain: gltD (RLEG12_28000).
* L-Glutamine => L-Glutamate. 2 L-Glutamate + NADP+ <=> L-Glutamine + 2-Oxoglutarate + NADPH + H+ (R00114, EC 1.4.1.13). Catalysed by glutamate synthase (NADPH) large chain: RLEG12_28005; glutamate synthase (NADPH) small chain: gltD.
* CO2 => HCO3-. HCO3- + H+ <=> CO2 + H2O (R10092, EC 4.2.1.1). Catalysed by carbonic anhydrase: RLEG12_31140; carbonic anhydrase: RLEG12_23380.
* 2-Nitropropane => Nitrite. Ethylnitronate + Oxygen + Reduced FMN <=> Acetaldehyde + Nitrite + FMN + H2O (R00025, EC 1.13.12.16). Catalysed by nitronate monooxygenase: RLEG12_12095.

[Other genes on the map]
* RLEG12_18410: major facilitator transporter [K02575]
* RLEG12_09985: Bicarbonate-binding protein CmpA [K15576]
* RLEG12_09980: bicarbonate ABC transporter permease [K15577]
* RLEG12_09975: nitrate ABC transporter ATP-binding protein [K15578; EC 7.3.2.4]

[Modules complete in this genome]
* Assimilatory nitrate reduction, nitrate => ammonia (M00531)
* Nitrogen fixation, nitrogen => ammonia (M00175)
